# CX3CL1
Organism: Homo sapiens
Evidence: text mining, prediction, high-throughput screens or automatic expansion of pathway diagrams; not curated as such by hand
Identifier: P78423
Protein name: Fractalkine

Text-mined or predicted regulation:
- PPARA (Peroxisome proliferator-activated receptor alpha) represses transcription of CX3CL1 [GEREDB; PMID 19132243]
- RFX4 (Transcription factor RFX4) induces transcription of CX3CL1 [ExTRI; PMID 18218630]
- Transcription factors without a cited paper, each regulates transcription of CX3CL1: CEBPA, CTCF, EGR1, FOS, FOXA1, GATA3, MITF, SOX2 [PAZAR, DoRothEA confidence D]; E2F1 [RegNetwork, TRED, DoRothEA confidence D]; EP300 [ENCODE-distal, ENCODE-proximal]; HNF4A [ENCODE-proximal, PAZAR, DoRothEA confidence D]; MYBL2, NFKB2, RELB [ReMap, DoRothEA confidence D]; TFAP2C [HOCOMOCO, PAZAR, DoRothEA confidence C]